One subsystem of ecModel_batch_curated (Yeast-Species-GEMs, ec_Tetrapisispora_phaffii_GEM), a genome-scale metabolic model of Tetrapisispora phaffii: 124 reactions and 45 genes.

reaction | equation | compartment | EC | gene rule | PMID
3-methyl-2-oxobutanoate decarboxylase | 3-methyl-2-oxobutanoate + H+ -> carbon dioxide + isobutyraldehyde | cytoplasm | 4.1.1.-, 4.1.1.1, 4.1.1.43, 4.1.1.74 | G8C2G8_TETPH or G8BW21_TETPH or G8C2G8_TETPH | -
aldehyde dehydrogenase (isobutyl alcohol, NADP) | H+ + isobutyraldehyde + NADPH -> isobutanol + NADP(+) | cytoplasm | 1.1.1.2 | G8BVA9_TETPH or G8BMH1_TETPH | -
aldehyde dehydrogenase (acetaldehyde, NADP) | acetaldehyde + H2O + NADP(+) -> acetate + 2 H+ + NADPH | cytoplasm | 1.2.1.4 | G8C0X1_TETPH | -
acetyl-CoA synthetase (arm) | acetate + ATP + coenzyme A -> pmet_r_0112 | cytoplasm | - | G8BMU0_TETPH or G8C0X5_TETPH | -
acetyl-CoA synthetase (No1) | pmet_r_0112 + 4.1708e-06 prot_G8BMU0 -> acetyl-CoA + AMP + diphosphate | cytoplasm | - | G8BMU0_TETPH | -
acetyl-CoA synthetase (No2) | pmet_r_0112 + 4.1708e-06 prot_G8C0X5 -> acetyl-CoA + AMP + diphosphate | cytoplasm | - | G8C0X5_TETPH | -
aldehyde dehydrogenase (indole-3-acetaldehyde, NADP) | H2O + indol-3-ylacetaldehyde + NADP(+) -> 2 H+ + indole-3-acetate + NADPH | cytoplasm | 1.2.1.4 | G8C0X1_TETPH | -
aldehyde dehydrogenase (isobutyl alcohol, NAD) (arm) | H+ + isobutyraldehyde + NADH -> pmet_r_0182 | cytoplasm | - | G8BUJ2_TETPH or G8BW83_TETPH or G8C0D3_TETPH | -
aldehyde dehydrogenase (isobutyl alcohol, NAD) (No1) | 8.0515e-06 prot_G8BUJ2 + pmet_r_0182 -> isobutanol + NAD | cytoplasm | - | G8BUJ2_TETPH | -
aldehyde dehydrogenase (isobutyl alcohol, NAD) (No2) | 8.0515e-06 prot_G8BW83 + pmet_r_0182 -> isobutanol + NAD | cytoplasm | - | G8BW83_TETPH | -
aldehyde dehydrogenase (isobutyl alcohol, NAD) (No3) | 8.0515e-06 prot_G8C0D3 + pmet_r_0182 -> isobutanol + NAD | cytoplasm | - | G8C0D3_TETPH | -
3-methyl-2-oxopentanoate decarboxylase | (S)-3-methyl-2-oxopentanoate + H+ -> 2-methylbutanal + carbon dioxide | cytoplasm | 4.1.1.-, 4.1.1.1, 4.1.1.43, 4.1.1.74 | G8C2G8_TETPH or G8BW21_TETPH or G8C2G8_TETPH | -
aldehyde dehydrogenase (2-methylbutanol, NADP) | 2-methylbutanal + H+ + NADPH -> 2-methylbutanol + NADP(+) | cytoplasm | 1.1.1.-, 1.1.1.2 | G8BVD1_TETPH or G8BTP1_TETPH or G8BVA9_TETPH or G8BMH1_TETPH | -
aldehyde dehydrogenase (2-methylbutanol, NAD) (arm) | 2-methylbutanal + H+ + NADH -> pmet_r_0166 | cytoplasm | - | G8BUJ2_TETPH or G8BW83_TETPH or G8C0D3_TETPH | -
aldehyde dehydrogenase (2-methylbutanol, NAD) (No1) | pmet_r_0166 + 8.0515e-06 prot_G8BUJ2 -> 2-methylbutanol + NAD | cytoplasm | - | G8BUJ2_TETPH | -
aldehyde dehydrogenase (2-methylbutanol, NAD) (No2) | pmet_r_0166 + 8.0515e-06 prot_G8BW83 -> 2-methylbutanol + NAD | cytoplasm | - | G8BW83_TETPH | -
aldehyde dehydrogenase (2-methylbutanol, NAD) (No3) | pmet_r_0166 + 8.0515e-06 prot_G8C0D3 -> 2-methylbutanol + NAD | cytoplasm | - | G8C0D3_TETPH | -
4-methyl-2-oxopentanoate decarboxylase | 4-methyl-2-oxopentanoate + H+ -> 3-methylbutanal + carbon dioxide | cytoplasm | 4.1.1.- | G8C2G8_TETPH or G8BW21_TETPH or G8C2G8_TETPH | -
aldehyde dehydrogenase (isoamyl alcohol, NADP) | 3-methylbutanal + H+ + NADPH -> isoamylol + NADP(+) | cytoplasm | 1.1.1.2 | G8BVA9_TETPH or G8BMH1_TETPH | -
aldehyde dehydrogenase (isoamyl alcohol, NAD) (arm) | 3-methylbutanal + H+ + NADH -> pmet_r_0179 | cytoplasm | - | G8BUJ2_TETPH or G8BW83_TETPH or G8C0D3_TETPH | -
aldehyde dehydrogenase (isoamyl alcohol, NAD) (No1) | 8.0515e-06 prot_G8BUJ2 + pmet_r_0179 -> isoamylol + NAD | cytoplasm | - | G8BUJ2_TETPH | -
aldehyde dehydrogenase (isoamyl alcohol, NAD) (No2) | 8.0515e-06 prot_G8BW83 + pmet_r_0179 -> isoamylol + NAD | cytoplasm | - | G8BW83_TETPH | -
aldehyde dehydrogenase (isoamyl alcohol, NAD) (No3) | 8.0515e-06 prot_G8C0D3 + pmet_r_0179 -> isoamylol + NAD | cytoplasm | - | G8C0D3_TETPH | -
mitochondrial alcohol dehydrogenase | acetaldehyde + H+ + NADH -> ethanol + NAD | mitochondrion | 1.1.1.1 | G8BW83_TETPH or G8C0D3_TETPH | -
aldehyde dehydrogenase (2-methylbutanol, NAD) | 2-methylbutanal + H+ + NADH -> 2-methylbutanol + NAD | mitochondrion | 1.1.1.1 | G8BW83_TETPH or G8C0D3_TETPH | -
aldehyde dehydrogenase (2-phenylethanol, NAD) | H+ + NADH + phenylacetaldehyde -> 2-phenylethanol + NAD | mitochondrion | 1.1.1.1 | G8BW83_TETPH or G8C0D3_TETPH | -
aldehyde dehydrogenase (2-phenylethanol, NADP) | H+ + NADPH + phenylacetaldehyde -> 2-phenylethanol + NADP(+) | cytoplasm | 1.1.1.2 | G8BVA9_TETPH or G8BMH1_TETPH | -
aldehyde dehydrogenase (3-aminopropanal, NAD) | 3-aminopropanal + H2O + NAD -> beta-alanine + 2 H+ + NADH | cytoplasm | 1.2.1.3 | G8BW49_TETPH or G8BVZ9_TETPH | -
aldehyde dehydrogenase (acetylaldehyde, NAD) | acetaldehyde + H2O + NAD -> acetate + 2 H+ + NADH | mitochondrion | 1.2.1.5 | G8C0X1_TETPH | -
acetyl-CoA synthetase (arm) | acetate + ATP + coenzyme A -> pmet_r_0113 | mitochondrion | - | G8BMU0_TETPH or G8C0X5_TETPH | -
acetyl-CoA synthetase (No1) | 4.1708e-06 prot_G8BMU0 [cytoplasm] + pmet_r_0113 [mitochondrion] -> acetyl-CoA [mitochondrion] + AMP [mitochondrion] + diphosphate [mitochondrion] | several | - | G8BMU0_TETPH | -
acetyl-CoA synthetase (No2) | 4.1708e-06 prot_G8C0X5 [cytoplasm] + pmet_r_0113 [mitochondrion] -> acetyl-CoA [mitochondrion] + AMP [mitochondrion] + diphosphate [mitochondrion] | several | - | G8C0X5_TETPH | -
aldehyde dehydrogenase (acetylaldehyde, NADP) | acetaldehyde + H2O + NADP(+) -> acetate + 2 H+ + NADPH | mitochondrion | 1.2.1.5 | G8C0X1_TETPH | -
aldehyde dehydrogenase (indole-3-acetaldehyde, NAD) | H2O + indol-3-ylacetaldehyde + NAD -> 2 H+ + indole-3-acetate + NADH | mitochondrion | 1.2.1.5 | G8C0X1_TETPH | -
aldehyde dehydrogenase (indole-3-acetaldehyde, NADP) | H2O + indol-3-ylacetaldehyde + NADP(+) -> 2 H+ + indole-3-acetate + NADPH | mitochondrion | 1.2.1.5 | G8C0X1_TETPH | -
aldehyde dehydrogenase (isoamyl alcohol, NAD) | 3-methylbutanal + H+ + NADH -> isoamylol + NAD | mitochondrion | 1.1.1.1 | G8BW83_TETPH or G8C0D3_TETPH | -
aldehyde dehydrogenase (isobutyl alcohol, NAD) | H+ + isobutyraldehyde + NADH -> isobutanol + NAD | mitochondrion | 1.1.1.1 | G8BW83_TETPH or G8C0D3_TETPH | -
aldehyde dehydrogenase (tryptophol, NAD) | H+ + indol-3-ylacetaldehyde + NADH -> NAD + tryptophol | mitochondrion | 1.1.1.1 | G8BW83_TETPH or G8C0D3_TETPH | -
Aminobutyraldehyde dehydrogenase | 4-aminobutanal + H2O + NAD -> gamma-aminobutyrate + 2 H+ + NADH | mitochondrion | 1.2.1.5 | G8C0X1_TETPH | -
indole-3-pyruvate decarboxylase | H+ + indole-3-pyruvate -> carbon dioxide + indol-3-ylacetaldehyde | cytoplasm | 4.1.1.-, 4.1.1.1, 4.1.1.43, 4.1.1.74 | G8C2G8_TETPH or G8BW21_TETPH or G8C2G8_TETPH | -
aldehyde dehydrogenase (tryptophol, NAD) (arm) | H+ + indol-3-ylacetaldehyde + NADH -> pmet_r_0186 | cytoplasm | - | G8BUJ2_TETPH or G8BW83_TETPH or G8C0D3_TETPH | -
aldehyde dehydrogenase (tryptophol, NAD) (No1) | 8.0515e-06 prot_G8BUJ2 + pmet_r_0186 -> NAD + tryptophol | cytoplasm | - | G8BUJ2_TETPH | -
aldehyde dehydrogenase (tryptophol, NAD) (No2) | 8.0515e-06 prot_G8BW83 + pmet_r_0186 -> NAD + tryptophol | cytoplasm | - | G8BW83_TETPH | -
aldehyde dehydrogenase (tryptophol, NAD) (No3) | 8.0515e-06 prot_G8C0D3 + pmet_r_0186 -> NAD + tryptophol | cytoplasm | - | G8C0D3_TETPH | -
phosphoenolpyruvate carboxykinase | ATP + oxaloacetate -> ADP + carbon dioxide + phosphoenolpyruvate | cytoplasm | 4.1.1.49 | G8BT86_TETPH | -
enolase (reversible) | H2O + phosphoenolpyruvate -> 2-phospho-D-glyceric acid | cytoplasm | 4.2.1.11 | G8BX25_TETPH | -
enolase | 2-phospho-D-glyceric acid -> H2O + phosphoenolpyruvate | cytoplasm | 4.2.1.11 | G8BX25_TETPH | -
pyruvate kinase (No1) | ADP + H+ + phosphoenolpyruvate + 1.1973e-06 prot_G8BWN6 -> ATP + pyruvate | cytoplasm | - | G8BWN6_TETPH | -
pyruvate decarboxylase | H+ + pyruvate -> acetaldehyde + carbon dioxide | cytoplasm | 4.1.1.-, 4.1.1.1, 4.1.1.43, 4.1.1.74 | G8C2G8_TETPH or G8BW21_TETPH or G8C2G8_TETPH | -
acetaldehyde condensation | 2 acetaldehyde -> (R)-acetoin | cytoplasm | 4.1.1.-, 4.1.1.1, 4.1.1.43, 4.1.1.74 | G8C2G8_TETPH or G8BW21_TETPH or G8C2G8_TETPH | -
pyruvate decarboxylase (acetoin-forming) | acetaldehyde + H+ + pyruvate -> (R)-acetoin + carbon dioxide | cytoplasm | 4.1.1.-, 4.1.1.1, 4.1.1.43, 4.1.1.74 | G8C2G8_TETPH or G8BW21_TETPH or G8C2G8_TETPH | -
alcohol dehydrogenase, (acetaldehyde to ethanol) | acetaldehyde + H+ + NADH -> ethanol + NAD | cytoplasm | 1.1.1.1 | G8BW83_TETPH or G8C0D3_TETPH | -
alcohol dehydrogenase (ethanol to acetaldehyde) | ethanol + NAD -> acetaldehyde + H+ + NADH | cytoplasm | 1.1.1.1 | G8BW83_TETPH or G8C0D3_TETPH | -
acetaldehyde dehydrogenase | acetaldehyde + H2O + NAD -> acetate + H+ + NADH | cytoplasm | 1.2.1.3 | G8BW49_TETPH or G8C0X1_TETPH or G8BVZ9_TETPH | -
phosphoglycerate mutase (reversible) (arm) | 2-phospho-D-glyceric acid -> pmet_r_0893_REV | cytoplasm | - | G8BVN9_TETPH or G8BTV2_TETPH | -
phosphoglycerate mutase (reversible) (No1) | 5.2411e-07 prot_G8BVN9 + pmet_r_0893_REV -> 3-phosphonato-D-glycerate(3-) | cytoplasm | - | G8BVN9_TETPH | -
phosphoglycerate mutase (arm) | 3-phosphonato-D-glycerate(3-) -> pmet_r_0893 | cytoplasm | - | G8BVN9_TETPH or G8BTV2_TETPH | -
phosphoglycerate mutase (No1) | pmet_r_0893 + 5.2411e-07 prot_G8BVN9 -> 2-phospho-D-glyceric acid | cytoplasm | - | G8BVN9_TETPH | -
phosphoglycerate mutase (No2) | 5.2411e-07 prot_G8BTV2 + pmet_r_0893 -> 2-phospho-D-glyceric acid | cytoplasm | - | G8BTV2_TETPH | -
phosphoglycerate kinase (reversible) (No1) | 3-phosphonato-D-glycerate(3-) + ATP + 7.8468e-07 prot_G8C1P0 -> 1,3-bisphospho-D-glycerate + ADP | cytoplasm | - | G8C1P0_TETPH | -
diphosphoglyceromutase (No1) | 1,3-bisphospho-D-glycerate + 5.2411e-07 prot_G8BTV2 -> 2,3-bisphospho-D-glyceric acid + H+ | cytoplasm | - | G8BTV2_TETPH | -
diphosphoglyceromutase (reversible) (No1) | 2,3-bisphospho-D-glyceric acid + H+ + 5.2411e-07 prot_G8BTV2 -> 1,3-bisphospho-D-glycerate | cytoplasm | - | G8BTV2_TETPH | -
phosphoglycerate kinase (No1) | 1,3-bisphospho-D-glycerate + ADP + 2.8842e-07 prot_G8C1P0 -> 3-phosphonato-D-glycerate(3-) + ATP | cytoplasm | - | G8C1P0_TETPH | -
glyceraldehyde-3-phosphate dehydrogenase (reversible) (No1) | 1,3-bisphospho-D-glycerate + H+ + NADH + 3.7742e-06 prot_G8BNR9 -> glyceraldehyde 3-phosphate + NAD + phosphate | cytoplasm | - | G8BNR9_TETPH | -
glyceraldehyde-3-phosphate dehydrogenase (No1) | glyceraldehyde 3-phosphate + NAD + phosphate + 9.5785e-06 prot_G8BNR9 -> 1,3-bisphospho-D-glycerate + H+ + NADH | cytoplasm | - | G8BNR9_TETPH | -
fructose-bisphosphate aldolase (reversible) (No1) | dihydroxyacetone phosphate + glyceraldehyde 3-phosphate + 0.13889 prot_G8C189 -> D-fructose 1,6-bisphosphate | cytoplasm | - | G8C189_TETPH | -
fructose-bisphosphatase | D-fructose 1,6-bisphosphate + H2O -> D-fructose 6-phosphate + phosphate | cytoplasm | 3.1.3.11 | G8BQG5_TETPH | -
phosphofructokinase (arm) | ATP + D-fructose 6-phosphate -> pmet_r_0886 | cytoplasm | - | G8BWG9_TETPH or G8BNW7_TETPH | -
phosphofructokinase (No1) | pmet_r_0886 + 7.7809e-07 prot_G8BWG9 -> ADP + D-fructose 1,6-bisphosphate + H+ | cytoplasm | - | G8BWG9_TETPH | -
fructose-bisphosphate aldolase (No1) | D-fructose 1,6-bisphosphate + 4.3066e-06 prot_G8C189 -> dihydroxyacetone phosphate + glyceraldehyde 3-phosphate | cytoplasm | - | G8C189_TETPH | -
triose-phosphate isomerase (No1) | dihydroxyacetone phosphate + 5.5556e-07 prot_G8C0I1 -> glyceraldehyde 3-phosphate | cytoplasm | - | G8C0I1_TETPH | -
triose-phosphate isomerase (reversible) (No1) | glyceraldehyde 3-phosphate + 1.6633e-08 prot_G8C0I1 -> dihydroxyacetone phosphate | cytoplasm | - | G8C0I1_TETPH | -
D-fructose 1-phosphate D-glyceraldehyde-3-phosphate-lyase (reversible) (No1) | D-glyceraldehyde + dihydroxyacetone phosphate + 0.13889 prot_G8C189 -> D-fructose 1-phosphate | cytoplasm | - | G8C189_TETPH | -
D-fructose 1-phosphate D-glyceraldehyde-3-phosphate-lyase (No1) | D-fructose 1-phosphate + 4.5687e-05 prot_G8C189 -> D-glyceraldehyde + dihydroxyacetone phosphate | cytoplasm | - | G8C189_TETPH | -
sedoheptulose 1,7-bisphosphate D-glyceraldehyde-3-phosphate-lyase (reversible) (No1) | D-erythrose 4-phosphate + dihydroxyacetone phosphate + 0.13889 prot_G8C189 -> sedoheptulose 1,7-bisphosphate | cytoplasm | - | G8C189_TETPH | -
sedoheptulose bisphosphatase | sedoheptulose 1,7-bisphosphate -> phosphate + sedoheptulose 7-phosphate | cytoplasm | 3.1.3.37 | G8BPR3_TETPH | -
phosphofructokinase (s7p) (arm) | ATP + sedoheptulose 7-phosphate -> pmet_r_0887 | cytoplasm | - | G8BWG9_TETPH or G8BNW7_TETPH | -
phosphofructokinase (s7p) (No1) | 7.7809e-07 prot_G8BWG9 + pmet_r_0887 -> ADP + H+ + sedoheptulose 1,7-bisphosphate | cytoplasm | - | G8BWG9_TETPH | -
sedoheptulose 1,7-bisphosphate D-glyceraldehyde-3-phosphate-lyase (No1) | sedoheptulose 1,7-bisphosphate + 0.092593 prot_G8C189 -> D-erythrose 4-phosphate + dihydroxyacetone phosphate | cytoplasm | - | G8C189_TETPH | -
phosphofructokinase (s7p) (No2) | 7.7809e-07 prot_G8BNW7 + pmet_r_0887 -> ADP + H+ + sedoheptulose 1,7-bisphosphate | cytoplasm | - | G8BNW7_TETPH | -
phosphofructokinase (No2) | pmet_r_0886 + 7.7809e-07 prot_G8BNW7 -> ADP + D-fructose 1,6-bisphosphate + H+ | cytoplasm | - | G8BNW7_TETPH | -
glucose-6-phosphate isomerase (reversible) (No1) | D-fructose 6-phosphate + 4.2735e-07 prot_G8C046 -> D-glucose 6-phosphate | cytoplasm | - | G8C046_TETPH | -
phosphoglucomutase | D-glucose 6-phosphate -> D-glucose 1-phosphate | cytoplasm | 5.4.2.2 | G8BW53_TETPH or G8BW53_TETPH | -
phosphoglucomutase (reversible) | D-glucose 1-phosphate -> D-glucose 6-phosphate | cytoplasm | 5.4.2.2 | G8BW53_TETPH or G8BW53_TETPH | -
glucose-6-phosphate isomerase (No1) | D-glucose 6-phosphate + 2.7778e-07 prot_G8C046 -> D-fructose 6-phosphate | cytoplasm | - | G8C046_TETPH | -
phosphoglycerate mutase (reversible) (No2) | 5.2411e-07 prot_G8BTV2 + pmet_r_0893_REV -> 3-phosphonato-D-glycerate(3-) | cytoplasm | - | G8BTV2_TETPH | -
acetyl-CoA synthetase nuclear (arm) | acetate + ATP + coenzyme A -> pmet_r_0114 | nucleus | - | G8BMU0_TETPH or G8C0X5_TETPH | -
acetyl-CoA synthetase nuclear (No1) | 4.1708e-06 prot_G8BMU0 [cytoplasm] + pmet_r_0114 [nucleus] -> acetyl-CoA [nucleus] + AMP [nucleus] + diphosphate [nucleus] | several | - | G8BMU0_TETPH | -
acetyl-CoA synthetase nuclear (No2) | 4.1708e-06 prot_G8C0X5 [cytoplasm] + pmet_r_0114 [nucleus] -> acetyl-CoA [nucleus] + AMP [nucleus] + diphosphate [nucleus] | several | - | G8C0X5_TETPH | -
aldehyde dehydrogenase (2-phenylethanol, NAD) (arm) | H+ + NADH + phenylacetaldehyde -> pmet_r_0169 | cytoplasm | - | G8BUJ2_TETPH or G8BW83_TETPH or G8C0D3_TETPH | -
aldehyde dehydrogenase (2-phenylethanol, NAD) (No1) | 8.0515e-06 prot_G8BUJ2 + pmet_r_0169 -> 2-phenylethanol + NAD | cytoplasm | - | G8BUJ2_TETPH | -
aldehyde dehydrogenase (2-phenylethanol, NAD) (No2) | 8.0515e-06 prot_G8BW83 + pmet_r_0169 -> 2-phenylethanol + NAD | cytoplasm | - | G8BW83_TETPH | -
aldehyde dehydrogenase (2-phenylethanol, NAD) (No3) | 8.0515e-06 prot_G8C0D3 + pmet_r_0169 -> 2-phenylethanol + NAD | cytoplasm | - | G8C0D3_TETPH | -
formaldehyde dehydrogenase (No1) | formaldehyde + glutathione + NAD + 3.1458e-06 prot_G8BUJ2 -> H+ + NADH + S-formylglutathione | cytoplasm | - | G8BUJ2_TETPH | -
glycine cleavage system (No1) | L-glycine [mitochondrion] + NAD [mitochondrion] + THF [mitochondrion] + 3.0899e-07 prot_G8BS75 [cytoplasm] + 3.0899e-07 prot_G8BWF0 [cytoplasm] + 3.0899e-07 prot_G8C0E8 [cytoplasm] -> 5,10-methylenetetrahydrofolate [mitochondrion] + ammonium [mitochondrion] + carbon dioxide [mitochondrion] + NADH [mitochondrion] | several | - | G8C0E8_TETPH and G8BS75_TETPH and G8BWF0_TETPH | -
hexokinase (D-fructose:ATP) (arm) | ATP + D-fructose -> pmet_r_0533 | cytoplasm | - | G8BPA7_TETPH or G8BWD5_TETPH | -
hexokinase (D-fructose:ATP) (No1) | pmet_r_0533 + 4.9781e-06 prot_G8BPA7 -> ADP + D-fructose 6-phosphate + H+ | cytoplasm | - | G8BPA7_TETPH | -
hexokinase (D-fructose:ATP) (No2) | pmet_r_0533 + 4.9781e-06 prot_G8BWD5 -> ADP + D-fructose 6-phosphate + H+ | cytoplasm | - | G8BWD5_TETPH | -
hexokinase (D-glucose:ATP) (arm) | ATP + D-glucose -> pmet_r_0534 | cytoplasm | - | G8BWD5_TETPH or G8BU88_TETPH or G8BQ73_TETPH or G8BPA7_TETPH | -
hexokinase (D-glucose:ATP) (No1) | 4.9781e-06 prot_G8BWD5 + pmet_r_0534 -> ADP + D-glucose 6-phosphate + H+ | cytoplasm | - | G8BWD5_TETPH | -
hexokinase (D-glucose:ATP) (No2) | pmet_r_0534 + 4.9781e-06 prot_G8BU88 -> ADP + D-glucose 6-phosphate + H+ | cytoplasm | - | G8BU88_TETPH | -
hexokinase (D-glucose:ATP) (No3) | pmet_r_0534 + 4.9781e-06 prot_G8BQ73 -> ADP + D-glucose 6-phosphate + H+ | cytoplasm | - | G8BQ73_TETPH | -
hexokinase (D-glucose:ATP) (No4) | 4.9781e-06 prot_G8BPA7 + pmet_r_0534 -> ADP + D-glucose 6-phosphate + H+ | cytoplasm | - | G8BPA7_TETPH | -
hexokinase (D-mannose:ATP) (arm) | ATP + D-mannose -> pmet_r_0535 | cytoplasm | - | G8BPA7_TETPH or G8BWD5_TETPH | -
hexokinase (D-mannose:ATP) (No1) | 4.9781e-06 prot_G8BPA7 + pmet_r_0535 -> ADP + D-mannose 6-phosphate + H+ | cytoplasm | - | G8BPA7_TETPH | -
hexokinase (D-mannose:ATP) (No2) | 4.9781e-06 prot_G8BWD5 + pmet_r_0535 -> ADP + D-mannose 6-phosphate + H+ | cytoplasm | - | G8BWD5_TETPH | -
pyruvate dehydrogenase (No1) | coenzyme A [mitochondrion] + NAD [mitochondrion] + pyruvate [mitochondrion] + 3.9739e-06 prot_G8BS75 [cytoplasm] + 3.9739e-06 prot_G8BMZ4 [cytoplasm] + 3.9739e-06 prot_G8BNS1 [cytoplasm] + 3.9739e-06 prot_G8BPK6 [cytoplasm] + 3.9739e-06 prot_G8BV44 [cytoplasm] -> acetyl-CoA [mitochondrion] + carbon dioxide [mitochondrion] + NADH [mitochondrion] | several | - | G8BPK6_TETPH and G8BMZ4_TETPH and G8BS75_TETPH and G8BNS1_TETPH and G8BV44_TETPH | -
tetrahydrofolate aminomethyltransferase (No1) | 5,10-methenyl-THF [mitochondrion] + H2O [mitochondrion] + 3.0899e-07 prot_G8BS75 [cytoplasm] + 3.0899e-07 prot_G8BWF0 [cytoplasm] + 3.0899e-07 prot_G8C0E8 [cytoplasm] -> 5-formyltetrahydrofolic acid [mitochondrion] + H+ [mitochondrion] | several | - | G8C0E8_TETPH and G8BS75_TETPH and G8BWF0_TETPH | -
phosphopentomutase | alpha-D-ribose 1-phosphate(2-) -> ribose-5-phosphate | cytoplasm | 5.4.2.2, 5.4.2.7 | G8BXA4_TETPH or G8BW53_TETPH or G8BW53_TETPH | -
phosphopentomutase (reversible) | ribose-5-phosphate -> alpha-D-ribose 1-phosphate(2-) | cytoplasm | 5.4.2.2, 5.4.2.7 | G8BXA4_TETPH or G8BW53_TETPH or G8BW53_TETPH | -
glycine-cleavage complex (lipoamide) (No1) | H+ [mitochondrion] + L-glycine [mitochondrion] + lipoamide [mitochondrion] + 4.2801e-07 prot_G8BS75 [cytoplasm] + 4.2801e-07 prot_G8BWF0 [cytoplasm] + 4.2801e-07 prot_G8C0E8 [cytoplasm] -> carbon dioxide [mitochondrion] + S(8)-aminomethyldihydrolipoamide [mitochondrion] | several | - | G8C0E8_TETPH and G8BS75_TETPH and G8BWF0_TETPH | -
glycine-cleavage system (lipoamide) (No1) | S(8)-aminomethyldihydrolipoamide [mitochondrion] + THF [mitochondrion] + 3.0899e-07 prot_G8BS75 [cytoplasm] + 3.0899e-07 prot_G8BWF0 [cytoplasm] + 3.0899e-07 prot_G8C0E8 [cytoplasm] -> 5,10-methylenetetrahydrofolate [mitochondrion] + ammonium [mitochondrion] + dihydrolipoamide [mitochondrion] | several | - | G8C0E8_TETPH and G8BS75_TETPH and G8BWF0_TETPH | -
glycine-cleavage complex (lipoamide) (No1) | dihydrolipoamide [mitochondrion] + NAD [mitochondrion] + 3.0899e-07 prot_G8BS75 [cytoplasm] + 3.0899e-07 prot_G8BMV8 [cytoplasm] + 3.0899e-07 prot_G8BV36 [cytoplasm] -> H+ [mitochondrion] + lipoamide [mitochondrion] + NADH [mitochondrion] | several | - | G8BMV8_TETPH and G8BS75_TETPH and G8BV36_TETPH | -
oxoglutarate dehydrogenase (lipoamide) (No1) | 2-oxoglutarate [mitochondrion] + H+ [mitochondrion] + lipoamide [mitochondrion] + 4.2801e-07 prot_G8BS75 [cytoplasm] + 4.2801e-07 prot_G8BMV8 [cytoplasm] + 4.2801e-07 prot_G8BV36 [cytoplasm] -> carbon dioxide [mitochondrion] + S(8)-succinyldihydrolipoamide [mitochondrion] | several | - | G8BMV8_TETPH and G8BS75_TETPH and G8BV36_TETPH | -
oxoglutarate dehydrogenase (dihydrolipoamide S-succinyltransferase) (No1) | coenzyme A [mitochondrion] + S(8)-succinyldihydrolipoamide [mitochondrion] + 3.0899e-07 prot_G8BS75 [cytoplasm] + 3.0899e-07 prot_G8BMV8 [cytoplasm] + 3.0899e-07 prot_G8BV36 [cytoplasm] -> dihydrolipoamide [mitochondrion] + succinyl-CoA [mitochondrion] | several | - | G8BMV8_TETPH and G8BS75_TETPH and G8BV36_TETPH | -
glycine-cleavage complex (lipoylprotein) (No1) | H+ [mitochondrion] + L-glycine [mitochondrion] + lipoylprotein [mitochondrion] + 3.0899e-07 prot_G8BS75 [cytoplasm] + 3.0899e-07 prot_G8BWF0 [cytoplasm] + 3.0899e-07 prot_G8C0E8 [cytoplasm] -> carbon dioxide [mitochondrion] + S(8)-aminomethyldihydrolipoylprotein [mitochondrion] | several | - | G8C0E8_TETPH and G8BS75_TETPH and G8BWF0_TETPH | -
glycine-cleavage complex (lipoylprotein) (No1) | S(8)-aminomethyldihydrolipoylprotein [mitochondrion] + THF [mitochondrion] + 3.0899e-07 prot_G8BS75 [cytoplasm] + 3.0899e-07 prot_G8BWF0 [cytoplasm] + 3.0899e-07 prot_G8C0E8 [cytoplasm] -> 5,10-methylenetetrahydrofolate [mitochondrion] + ammonium [mitochondrion] + dihydrolipoylprotein [mitochondrion] | several | - | G8C0E8_TETPH and G8BS75_TETPH and G8BWF0_TETPH | -
glycine-cleavage complex (lipoylprotein) (No1) | dihydrolipoylprotein [mitochondrion] + NAD [mitochondrion] + 3.0899e-07 prot_G8BS75 [cytoplasm] + 3.0899e-07 prot_G8BWF0 [cytoplasm] + 3.0899e-07 prot_G8C0E8 [cytoplasm] -> H+ [mitochondrion] + lipoylprotein [mitochondrion] + NADH [mitochondrion] | several | - | G8C0E8_TETPH and G8BS75_TETPH and G8BWF0_TETPH | -
UDPglucose 4-epimerase (arm) | UDP-D-glucose -> pmet_r_1070 | cytoplasm | - | G8C2G6_TETPH or G8C0C6_TETPH | -
UDPglucose 4-epimerase (No1) | pmet_r_1070 + 9.5129e-07 prot_G8C2G6 -> UDP-D-galactose | cytoplasm | - | G8C2G6_TETPH | -
UDPglucose 4-epimerase (reversible) (arm) | UDP-D-galactose -> pmet_r_1070_REV | cytoplasm | - | G8C2G6_TETPH or G8C0C6_TETPH | -
UDPglucose 4-epimerase (reversible) (No1) | 9.5129e-07 prot_G8C2G6 + pmet_r_1070_REV -> UDP-D-glucose | cytoplasm | - | G8C2G6_TETPH | -
UDPglucose 4-epimerase (reversible) (No2) | 9.5129e-07 prot_G8C0C6 + pmet_r_1070_REV -> UDP-D-glucose | cytoplasm | - | G8C0C6_TETPH | -
UDPglucose 4-epimerase (No2) | pmet_r_1070 + 9.5129e-07 prot_G8C0C6 -> UDP-D-galactose | cytoplasm | - | G8C0C6_TETPH | -

Subsystem: Glycolysis